Glycogen metabolism in Camponotus floridanus

Class: Glycan biosynthesis. Proteins placed by automatic annotation (unreviewed entries).

Other members. Genes: EAG_11810 (E2AA42), EAG_01611 (E2AVZ9)
